Ribosome - Bacteroides stercoris
KEGG pathway bste03010
Organism: Bacteroides stercoris (Prokaryotes > Bacteria > Bacteroidota > Bacteroides)
Genes are placed on KEGG's reference pathway by orthology. The organism may not use every step.
Class: Genetic Information Processing > Translation

Genes
K6V31_03740: 16S ribosomal RNA [K01977]
K6V31_06510: 16S ribosomal RNA [K01977]
K6V31_08840: 16S ribosomal RNA [K01977]
K6V31_09125: 16S ribosomal RNA [K01977]
K6V31_12680: 16S ribosomal RNA [K01977]
K6V31_03725: 23S ribosomal RNA [K01980]
K6V31_06495: 23S ribosomal RNA [K01980]
K6V31_08825: 23S ribosomal RNA [K01980]
K6V31_09110: 23S ribosomal RNA [K01980]
K6V31_12695: 23S ribosomal RNA [K01980]
rrf (K6V31_03720): 5S ribosomal RNA [K01985]
rrf (K6V31_06490): 5S ribosomal RNA [K01985]
rrf (K6V31_08820): 5S ribosomal RNA [K01985]
rrf (K6V31_09105): 5S ribosomal RNA [K01985]
rrf (K6V31_12700): 5S ribosomal RNA [K01985]
rpsA (K6V31_15010): 30S ribosomal protein S1 [K02945]
rpsB (K6V31_13770): 30S ribosomal protein S2 [K02967]
rpsC (K6V31_09350): 30S ribosomal protein S3 [K02982]
rpsD (K6V31_09250): 30S ribosomal protein S4 [K02986]
rpsE (K6V31_09295): 30S ribosomal protein S5 [K02988]
rpsF (K6V31_07830): 30S ribosomal protein S6 [K02990]
rpsG (K6V31_09395): 30S ribosomal protein S7 [K02992]
rpsH (K6V31_09310): 30S ribosomal protein S8 [K02994]
rpsI (K6V31_13765): 30S ribosomal protein S9 [K02996]
rpsJ (K6V31_09385): 30S ribosomal protein S10 [K02946]
rpsK (K6V31_09255): 30S ribosomal protein S11 [K02948]
rpsL (K6V31_09400): 30S ribosomal protein S12 [K02950]
rpsM (K6V31_09260): 30S ribosomal protein S13 [K02952]
rpsN (K6V31_09315): 30S ribosomal protein S14 [K02954]
rpsO (K6V31_10060): 30S ribosomal protein S15 [K02956]
K6V31_03910: 30S ribosomal protein S16 [K02959]
rpsQ (K6V31_09335): 30S ribosomal protein S17 [K02961]
rpsR (K6V31_07825): 30S ribosomal protein S18 [K02963]
rpsS (K6V31_09360): 30S ribosomal protein S19 [K02965]
rpsT (K6V31_11530): 30S ribosomal protein S20 [K02968]
rpsU (K6V31_09485): 30S ribosomal protein S21 [K02970]
rplA (K6V31_09430): 50S ribosomal protein L1 [K02863]
rplB (K6V31_09365): 50S ribosomal protein L2 [K02886]
rplC (K6V31_09380): 50S ribosomal protein L3 [K02906]
rplD (K6V31_09375): 50S ribosomal protein L4 [K02926]
rplE (K6V31_09320): 50S ribosomal protein L5 [K02931]
rplF (K6V31_09305): 50S ribosomal protein L6 [K02933]
rplI (K6V31_07820): 50S ribosomal protein L9 [K02939]
rplJ (K6V31_09425): 50S ribosomal protein L10 [K02864]
rplK (K6V31_09435): 50S ribosomal protein L11 [K02867]
rplL (K6V31_09420): 50S ribosomal protein L7/L12 [K02935]
rplM (K6V31_13760): 50S ribosomal protein L13 [K02871]
rplN (K6V31_09330): 50S ribosomal protein L14 [K02874]
rplO (K6V31_09285): 50S ribosomal protein L15 [K02876]
rplP (K6V31_09345): 50S ribosomal protein L16 [K02878]
rplQ (K6V31_09240): 50S ribosomal protein L17 [K02879]
rplR (K6V31_09300): 50S ribosomal protein L18 [K02881]
rplS (K6V31_12425): 50S ribosomal protein L19 [K02884]
rplT (K6V31_00550): 50S ribosomal protein L20 [K02887]
rplU (K6V31_14755): 50S ribosomal protein L21 [K02888]
rplV (K6V31_09355): 50S ribosomal protein L22 [K02890]
rplW (K6V31_09370): 50S ribosomal protein L23 [K02892]
rplX (K6V31_09325): 50S ribosomal protein L24 [K02895]
K6V31_05700: 50S ribosomal protein L25/general stress protein Ctc [K02897]
rpmA (K6V31_14750): 50S ribosomal protein L27 [K02899]
rpmB (K6V31_03395): 50S ribosomal protein L28 [K02902]
rpmC (K6V31_09340): 50S ribosomal protein L29 [K02904]
rpmD (K6V31_09290): 50S ribosomal protein L30 [K02907]
K6V31_05770: type
rpmF (K6V31_12710): 50S ribosomal protein L32 [K02911]
rpmG (K6V31_03390): 50S ribosomal protein L33 [K02913]
rpmH (K6V31_12020): 50S ribosomal protein L34 [K02914]
rpmI (K6V31_00545): 50S ribosomal protein L35 [K02916]
ykgO (K6V31_09265): type [K02919]
